# Arginine biosynthesis - Carbonicoccus niuqiaonis
KEGG pathway cnu00220
Organism: Carbonicoccus niuqiaonis (Prokaryotes > Bacteria > Actinomycetota > Carbonicoccus)
Projected from a reference pathway through KEGG orthologs, so not all of it need apply to this organism.
Only part of this genome's gene assignments is listed here.
Class: Metabolism > Amino acid metabolism

Reactions
  L-Citrulline + L-Aspartate => N-(L-Arginino)succinate. ATP + L-Citrulline + L-Aspartate <=> AMP + Diphosphate + N-(L-Arginino)succinate (R01954, EC 6.3.4.5). Catalysed by argininosuccinate synthase: argG (ACQBAU_12420).
  Ammonia => L-Glutamine. ATP + L-Glutamate + Ammonia <=> ADP + Orthophosphate + L-Glutamine (R00253, EC 6.3.1.2). Catalysed by glutamine synthetase: glnA (ACQBAU_05785).
